Organism: Malus domestica
Source: MapMan bin assignment (PLAZA 5.0)

Genes assigned to this bin (4):
MD02G1142400, MD08G1064200, MD15G1057500, MD15G1057600

MapMan bin: Phytohormone action > strigolactone > biosynthesis > monooxygenase (MAX1)
Identifier: 11.9.1.4
Parent bin: Phytohormone action > strigolactone > biosynthesis
